Pyridoxal 5'-phosphate salvage in Segetibacter aerophilus

Class: Cofactor metabolism. Proteins placed by automatic annotation (unreviewed entries).

Sub-pathway: pyridoxal 5'-phosphate from pyridoxine 5'-phosphate
Step 1 of 1: pyridoxal 5'-phosphate synthase (EC 1.4.3.5). Genes: pdxH (SAE01_33910, A0A512BG91)
  pyridoxine 5'-phosphate + O2 = pyridoxal 5'-phosphate + H2O2 [RHEA:15149]
  pyridoxamine 5'-phosphate + O2 + H2O = pyridoxal 5'-phosphate + H2O2 + NH4(+) [RHEA:15817]
